Threonine biosynthesis in Vulgatibacter incomptus DSM 27710

Genome GCF_001263175.1 (Myxococcota); 1 of 3 orthologous groups present.

- SrkA, Homoserine kinase (COG2334; EC 2.7.1.39): AKJ08_RS08020 (WP_050725591.1, 373 aa), AKJ08_RS17130 (WP_169788865.1, 269 aa)
Not found in this genome: ThrB (COG0083), ThrC (COG0498)
